UDP-α-D-galacturonate biosynthesis II (from D-galacturonate)

Organism: Vitis vinifera
Source: GrapeCyc enzyme list, placed on PMN pathways by enzyme name (computationally predicted pathway/genome database)

Reactions in order:
1. aldehydo-D-galacturonate <=> D-galactopyranuronate (RXN-14753; spontaneous)
2. D-galactopyranuronate + ATP => H+ + α-D-galacturonate 1-phosphate + ADP (EC 2.7.1.44; GALACTURONOKINASE-RXN)
   enzyme: D-galacturonokinase, encoded by Vitvi11g01055
3. H+ + α-D-galacturonate 1-phosphate + UTP => UDP-α-D-galacturonate + diphosphate (RXN-3)
   no enzyme is linked to this step in the database

Genes (1): Vitvi11g01055

Identifier: PWY-4
Synonyms: UDP-D-galacturonate biosynthesis (salvage pathway)
Pathway class: UDP-sugar Biosynthesis
Linked pathways: UDP-α-D-galacturonate -> homogalacturonan biosynthesis
Evidence in the reference record: experimental
References: PMID 14479162, 13752745, 14479161

Summary (from the reference record of this pathway):
General Information: Galacturonate (GalA) is a major sugar residue of plant pectic polysaccharides and a minor component of some plant arabinogalactan proteins (Darvill et al., 1980; Yates et al., 1996). GalA is also found in various cell-surface polysaccharides of different Gram negative bacteria (for review see [PMID 15563616]). The existence of GalA is not restricted to Gram-negative bacteria being present in the capsular polysaccharide of the Gram-positive human pathogen type-I Streptococcus pneumoniae, as well as in certain polysaccharides of the Cyanobacterium spp.. The synthesis of GalA-containing polymers requires UDP-α-D-galacturonate (UDP-GalA). The formation of UDP-D-GalA occurs via two routes: a) a salvage pathway leading to the formation of UDP-D-GalA from free galacturonate (this pathway), and b) a de novo synthesis route involving the epimerisation of UDP-D-glucuronate by a UDP-D-glucuronate 4-epimerase (UDP-α-D-galacturonate biosynthesis I (from UDP-D-glucuronate)). In plants, the primary role of the sugar salvage pathways is presumed to be in the recycling of sugars derived from the turnover of macromolecules such as polysaccharides, galactolipids and proteoglycans, which have sugar components. Key Notes on the Enzymes: The galacturonokinase and UDP-D-galacturonate pyrophosphorylase activities characterizing this pathway have been found in plants from extracts of Phaseolus aureus; unfortunately, further enzymatic characterization is not available at this time.
